One subsystem of EMBL GEMs Desulfovibrio inopinatus DSM 10711, a genome-scale metabolic model of Desulfovibrio inopinatus DSM 10711: 71 reactions and 89 genes.
The model file names no subsystems; reactions are grouped by the subsystem or pathway that their identifiers have in BiGG, VMH, KEGG or MetaCyc, so a group may be only a fragment of its pathway.

1. 2 Phosphoglycolate transport inout via proton symport
   H+ [extracellular space] + 2-Phosphoglycolate [extracellular space] <=> 2-Phosphoglycolate [cytosol] + H+ [cytosol]

2. 3  AMP transport inout via proton symport
   3'-AMP [extracellular space] + H+ [extracellular space] <=> H+ [cytosol] + 3'-AMP [cytosol]

3. 3  CMP transport in via proton symport
   3'-cmp [extracellular space] + H+ [extracellular space] <=> H+ [cytosol] + 3'-cmp [cytosol]

4. Guanosine 3  phsophate transport inout via proton symport
   3'-GMP [extracellular space] + H+ [extracellular space] <=> H+ [cytosol] + 3'-GMP [cytosol]

5. 3  UMP transport in via proton symport
   3'-UMP [extracellular space] + H+ [extracellular space] <=> H+ [cytosol] + 3'-UMP [cytosol]

6. 5 Methylthio D ribose transport inout via proton symport
   5-Methylthio-D-ribose [extracellular space] + H+ [extracellular space] <=> 5-Methylthio-D-ribose [cytosol] + H+ [cytosol]

7. Adenosine transport in via proton symport
   Adenosine [extracellular space] + H+ [extracellular space] => Adenosine [cytosol] + H+ [cytosol]
   Genes: WP_034641587.1

8. L-alanine transport via ABC system
   ATP [cytosol] + H2O [cytosol] + L-Alanine [extracellular space] => ADP [cytosol] + L-Alanine [cytosol] + H+ [cytosol] + Phosphate [cytosol]
   Genes: WP_027184643.1 and WP_027184644.1 and WP_027184858.1 and WP_027184861.1 and WP_051261063.1

9. L-arabinose transport via proton symport
   L-Arabinose [extracellular space] + H+ [extracellular space] <=> L-Arabinose [cytosol] + H+ [cytosol]
   Genes: WP_034640102.1

10. Cadmium transport out via ABC system, EC 3.6.3.46
   ATP [cytosol] + Cadmium [cytosol] + H2O [cytosol] => ADP [cytosol] + H+ [cytosol] + Phosphate [cytosol] + Cadmium [extracellular space]
   Genes: WP_027183714.1 or WP_084448428.1

11. Cadminum transport out via antiport
   Cadmium [cytosol] + H+ [extracellular space] + Potassium [extracellular space] => H+ [cytosol] + Potassium [cytosol] + Cadmium [extracellular space]
   Genes: WP_051261283.1

12. Choline sulfate transport in via ABC system
   ATP [cytosol] + H2O [cytosol] + Choline sulfate [extracellular space] => ADP [cytosol] + H+ [cytosol] + Phosphate [cytosol] + Choline sulfate [cytosol]

13. Cobalt (Co+2) transport via diffusion (extracellular to cytoplasm)
   Co2+ [cytosol] <=> Co2+ [extracellular space]
   Genes: WP_084448399.1

14. Cytidine transport in via proton symport
   Cytidine [extracellular space] + H+ [extracellular space] => Cytidine [cytosol] + H+ [cytosol]
   Genes: WP_034641587.1

15. Diacetyl transport out via proton antiport
   H+ [extracellular space] + Diacetyl [cytosol] => H+ [cytosol] + Diacetyl [extracellular space]

16. D-alanine transport via proton symport
   D-Alanine [extracellular space] + H+ [extracellular space] <=> D-Alanine [cytosol] + H+ [cytosol]
   Genes: WP_034642016.1

17. Dodecanoate transport via proton symport
   Dodecanoate (n-C12:0) [periplasm] + H+ [periplasm] => Dodecanoate (n-C12:0) [cytosol] + H+ [cytosol]
   Genes: WP_027184158.1

18. D-serine transport via proton symport
   H+ [extracellular space] + D-Serine [extracellular space] <=> H+ [cytosol] + D-Serine [cytosol]
   Genes: WP_034642016.1

19. Iron (II) transport via ABC system
   ATP [cytosol] + H2O [cytosol] + Fe2+ [extracellular space] => ADP [cytosol] + Fe2+ [cytosol] + H+ [cytosol] + Phosphate [cytosol]
   Genes: WP_027183621.1 or WP_027183784.1 or WP_051261505.1 or (WP_027183409.1 and WP_027185963.1) or (WP_027184361.1 and WP_027184362.1)

20. Iron (III) transport via ABC system, EC 3.6.3.30
   ATP [cytosol] + H2O [cytosol] + Fe3+ [extracellular space] => ADP [cytosol] + Fe3+ [cytosol] + H+ [cytosol] + Phosphate [cytosol]
   Genes: (WP_027183409.1 and WP_027185963.1) or (WP_027184065.1 and WP_027184656.1 and WP_051261292.1) or (WP_027184065.1 and WP_027184656.1 and WP_084448571.1) or (WP_027184656.1 and WP_027184658.1 and WP_051261292.1) or (WP_027184656.1 and WP_027184658.1 and WP_084448571.1) or (WP_027184656.1 and WP_051261292.1 and WP_084448307.1) or (WP_027184656.1 and WP_084448307.1 and WP_084448571.1)

21. Iron  III  dicitrate transport via ABC system
   ATP [cytosol] + H2O [cytosol] + 2 Citrate [extracellular space] + Fe3+ [extracellular space] => ADP [cytosol] + 2 Citrate [cytosol] + Fe3+ [cytosol] + H+ [cytosol] + Phosphate [cytosol]
   Genes: WP_027186168.1 and WP_027186169.1 and WP_027186170.1

22. D-fructose transport via PEP:Pyr PTS
   Phosphoenolpyruvate [cytosol] + D-Fructose [extracellular space] => D-Fructose 1-phosphate [cytosol] + Pyruvate [cytosol]
   Genes: WP_027184966.1 or (WP_027182680.1 and WP_027182682.1) or (WP_027184966.1 and WP_027185886.1 and WP_084448711.1)

23. Fumarate reversible transport via symport
   Fumarate [extracellular space] + H+ [extracellular space] <=> Fumarate [cytosol] + H+ [cytosol]
   Genes: WP_027184769.1

24. D galactose transport in via proton symport
   D-Galactose [extracellular space] + H+ [extracellular space] => D-Galactose [cytosol] + H+ [cytosol]
   Genes: WP_034640102.1

25. D-glucose transport via ABC system, EC 3.6.3.17
   ATP [cytosol] + H2O [cytosol] + D-Glucose [extracellular space] => ADP [cytosol] + D-Glucose [cytosol] + H+ [cytosol] + Phosphate [cytosol]
   Genes: WP_027184213.1 and WP_027184214.1 and WP_027184215.1

26. L-glutamine transport via ABC system, EC 3.6.3.21
   ATP [cytosol] + H2O [cytosol] + L-Glutamine [extracellular space] => ADP [cytosol] + L-Glutamine [cytosol] + H+ [cytosol] + Phosphate [cytosol]
   Genes: (WP_027184555.1 and WP_027184556.1 and WP_034642138.1) or (WP_027182832.1 and WP_027182833.1 and WP_027182834.1 and WP_027182835.1)

27. L-glutamate transport via ABC system, EC 3.6.3.21
   ATP [cytosol] + H2O [cytosol] + L-Glutamate [extracellular space] => ADP [cytosol] + L-Glutamate [cytosol] + H+ [cytosol] + Phosphate [cytosol]
   Genes: WP_027182832.1 and WP_034642138.1

28. Na+/glutamate symport
   L-Glutamate [extracellular space] + Sodium [extracellular space] => L-Glutamate [cytosol] + Sodium [cytosol]
   Genes: WP_084448726.1

29. Glycine betaine transport via ABC system
   ATP [cytosol] + H2O [cytosol] + Glycine betaine [extracellular space] => ADP [cytosol] + Glycine betaine [cytosol] + H+ [cytosol] + Phosphate [cytosol]
   Genes: WP_027185446.1 and WP_027185447.1 and WP_027185448.1

30. Glycine betaine transport via proton symport, reversible
   Glycine betaine [extracellular space] + H+ [extracellular space] <=> Glycine betaine [cytosol] + H+ [cytosol]

31. Ydroxyphenylacetate transport in via proton symporter
   H+ [extracellular space] + 4-Hydroxyphenylacetate [extracellular space] <=> H+ [cytosol] + 4-Hydroxyphenylacetate [cytosol]

32. Indoleacetaldehyde transport  extracellular
   Indole 3 acetaldehyde [cytosol] <=> Indole 3 acetaldehyde [extracellular space]

33. L-isoleucine transport via ABC system
   ATP [cytosol] + H2O [cytosol] + L-Isoleucine [extracellular space] => ADP [cytosol] + H+ [cytosol] + L-Isoleucine [cytosol] + Phosphate [cytosol]
   Genes: WP_027184643.1 and WP_027184644.1 and WP_027184858.1 and WP_027184861.1 and WP_051261063.1

34. L-leucine transport via ABC system
   ATP [cytosol] + H2O [cytosol] + L-Leucine [extracellular space] => ADP [cytosol] + H+ [cytosol] + L-Leucine [cytosol] + Phosphate [cytosol]
   Genes: WP_027184643.1 and WP_027184644.1 and WP_027184858.1 and WP_027184861.1 and WP_051261063.1

35. L lysine transport out via proton antiport reversible
   L-Lysine [cytosol] + H+ [extracellular space] => H+ [cytosol] + L-Lysine [extracellular space]
   Genes: WP_027183610.1 or WP_027186328.1

36. L malate reversible transport via proton symport
   H+ [extracellular space] + L-Malate [extracellular space] <=> H+ [cytosol] + L-Malate [cytosol]
   Genes: WP_027184769.1

37. Maltose transport via ABC system, EC 3.6.3.19
   ATP [cytosol] + H2O [cytosol] + Maltose [extracellular space] => ADP [cytosol] + H+ [cytosol] + Maltose [cytosol] + Phosphate [cytosol]
   Genes: WP_027184213.1 and WP_027184214.1 and WP_027184215.1

38. MALTHPabc
   ATP [cytosol] + H2O [cytosol] + Maltoheptaose [extracellular space] => ADP [cytosol] + H+ [cytosol] + Maltoheptaose [cytosol] + Phosphate [cytosol]
   Genes: WP_027184213.1 and WP_027184214.1 and WP_027184215.1

39. Magnesium transport via ABC system, EC 3.6.3.2
   ATP [cytosol] + H2O [cytosol] + Magnesium [extracellular space] => ADP [cytosol] + H+ [cytosol] + Magnesium [cytosol] + Phosphate [cytosol]
   Genes: WP_027184326.1

40. Magnesium transport in/out via permease (no H+)
   Magnesium [extracellular space] => Magnesium [cytosol]
   Genes: WP_084448399.1

41. Manganese transport via ABC system, EC 3.6.3.35
   ATP [cytosol] + H2O [cytosol] + Mn2+ [extracellular space] => ADP [cytosol] + H+ [cytosol] + Mn2+ [cytosol] + Phosphate [cytosol]

42. Molybdate transport via ABC system, EC 3.6.3.29
   ATP [cytosol] + H2O [cytosol] + Molybdate [extracellular space] => ADP [cytosol] + H+ [cytosol] + Molybdate [cytosol] + Phosphate [cytosol]
   Genes: WP_034643879.1 or (WP_027183140.1 and WP_027185296.1 and WP_027185297.1 and WP_027185963.1) or (WP_027183140.1 and WP_027185296.1 and WP_027185297.1 and WP_084448633.1) or (WP_027183140.1 and WP_027185296.1 and WP_027185963.1 and WP_034642548.1) or (WP_027183140.1 and WP_027185296.1 and WP_034642548.1 and WP_084448633.1)

43. NADH: quinone oxidoreductas, NQR-type
   4 H+ [cytosol] + Sodium [cytosol] + NADH [cytosol] + Ubiquinone-8 [cytosol] => NAD+ [cytosol] + Ubiquinol-8 [cytosol] + 3 H+ [periplasm] + Sodium [periplasm]
   Genes: WP_027183056.1 and WP_027183058.1 and WP_027183059.1 and WP_027183060.1 and WP_034640498.1 and WP_084448325.1

44. Ammonia ireversible transport (periplasm)
   H+ [periplasm] + Ammonium [periplasm] => H+ [cytosol] + Ammonium [cytosol]
   Genes: WP_051261120.1 or WP_084448579.1

45. Nickel transport via ABC system, EC 3.6.3.24
   ATP [cytosol] + H2O [cytosol] + Nickel [extracellular space] => ADP [cytosol] + H+ [cytosol] + Nickel [cytosol] + Phosphate [cytosol]

46. Octadecanoate transport via proton symport
   H+ [periplasm] + Octadecanoate (n-C18:0) [periplasm] => H+ [cytosol] + Octadecanoate (n-C18:0) [cytosol]
   Genes: WP_051261203.1

47. Octadecenoate transport via proton symport
   H+ [periplasm] + Octadecenoate (n-C18:1) [periplasm] => H+ [cytosol] + Octadecenoate (n-C18:1) [cytosol]
   Genes: WP_051261203.1

48. PACt2r
   H+ [extracellular space] + Phenylacetic acid [extracellular space] <=> H+ [cytosol] + Phenylacetic acid [cytosol]

49. Phosphate transport via ABC system, EC 3.6.3.27
   ATP [cytosol] + H2O [cytosol] + Phosphate [extracellular space] => ADP [cytosol] + H+ [cytosol] + 2 Phosphate [cytosol]
   Genes: WP_027186317.1 or (WP_027184586.1 and WP_027184587.1 and WP_027184588.1 and WP_027186317.1)

50. Phosphate transport in/out via three Na+ symporter
   3 Sodium [extracellular space] + Phosphate [extracellular space] => 3 Sodium [cytosol] + Phosphate [cytosol]
   Genes: WP_051261478.1

51. L-proline transport via ABC system
   ATP [cytosol] + H2O [cytosol] + L-Proline [extracellular space] => ADP [cytosol] + H+ [cytosol] + Phosphate [cytosol] + L-Proline [cytosol]
   Genes: WP_027185446.1 and WP_027185447.1 and WP_027185448.1

52. O Phospho L serine transport in via proton symport
   H+ [extracellular space] + O-Phospho-L-serine [extracellular space] <=> H+ [cytosol] + O-Phospho-L-serine [cytosol]

53. Putrescine transport via ABC system, EC 3.6.3.31
   ATP [cytosol] + H2O [cytosol] + Putrescine [extracellular space] => ADP [cytosol] + H+ [cytosol] + Phosphate [cytosol] + Putrescine [cytosol]
   Genes: WP_027184989.1 and WP_027184990.1 and WP_027184991.1 and WP_051261559.1

54. D-ribose transport via ABC system, EC 3.6.3.17
   ATP [cytosol] + H2O [cytosol] + D-Ribose [extracellular space] => ADP [cytosol] + H+ [cytosol] + Phosphate [cytosol] + D-Ribose [cytosol]
   Genes: WP_027184213.1 and WP_027184214.1 and WP_027184215.1

55. Ferredoxin:NAD oxidoreductase ( 2 protons traslocation)
   3 H+ [cytosol] + NAD+ [cytosol] + Ferredoxin (reduced form 4:2) [cytosol] => NADH [cytosol] + 2 H+ [extracellular space] + Ferredoxin (oxidized form 4:2) [cytosol]
   Genes: WP_027184772.1 and WP_027184773.1 and WP_027184774.1 and WP_027184775.1 and WP_027186300.1 and WP_051261511.1

56. Spermidine transport via ABC system, EC 3.6.3.31
   ATP [cytosol] + H2O [cytosol] + Spermidine [extracellular space] => ADP [cytosol] + H+ [cytosol] + Phosphate [cytosol] + Spermidine [cytosol]
   Genes: WP_027184989.1 and WP_027184990.1 and WP_027184991.1 and WP_051261559.1

57. Sulfur diffusion
   Sulfur [extracellular space] <=> Sulfur [cytosol]
   Genes: none (spontaneous)

58. Sulfate transport via ABC system, EC 3.6.3.25
   ATP [cytosol] + H2O [cytosol] + Sulfate [extracellular space] => ADP [cytosol] + H+ [cytosol] + Phosphate [cytosol] + Sulfate [cytosol]
   Genes: (WP_027183140.1 and WP_027185296.1 and WP_027185297.1 and WP_027185963.1) or (WP_027183140.1 and WP_027185296.1 and WP_027185297.1 and WP_084448633.1) or (WP_027183140.1 and WP_027185296.1 and WP_027185963.1 and WP_034642548.1) or (WP_027183140.1 and WP_027185296.1 and WP_034642548.1 and WP_084448633.1)

59. Tartrate/succinate antiporter
   Succinate [cytosol] + L-tartrate [extracellular space] <=> L-tartrate [cytosol] + Succinate [extracellular space]
   Genes: WP_034641532.1

60. Thymidine transport in via proton symport
   H+ [extracellular space] + Thymidine [extracellular space] => H+ [cytosol] + Thymidine [cytosol]
   Genes: WP_034641587.1

61. Trehalose  transport via ABC system
   ATP [cytosol] + H2O [cytosol] + Trehalose [extracellular space] => ADP [cytosol] + H+ [cytosol] + Phosphate [cytosol] + Trehalose [cytosol]
   Genes: WP_027184213.1 and WP_027184214.1 and WP_027184215.1

62. Thiosulfate transport via ABC system, EC 3.6.3.25
   ATP [cytosol] + H2O [cytosol] + Thiosulfate [extracellular space] => ADP [cytosol] + H+ [cytosol] + Phosphate [cytosol] + Thiosulfate [cytosol]
   Genes: (WP_027183140.1 and WP_027185296.1 and WP_027185297.1 and WP_027185963.1) or (WP_027183140.1 and WP_027185296.1 and WP_027185297.1 and WP_084448633.1) or (WP_027183140.1 and WP_027185296.1 and WP_027185963.1 and WP_034642548.1) or (WP_027183140.1 and WP_027185296.1 and WP_034642548.1 and WP_084448633.1)

63. Tetradecanoate transport via proton symport
   H+ [periplasm] + Tetradecanoate (n-C14:0) [periplasm] => H+ [cytosol] + Tetradecanoate (n-C14:0) [cytosol]
   Genes: WP_027184158.1

64. L tyrosine reversible transport via proton symport
   H+ [extracellular space] + L-Tyrosine [extracellular space] <=> H+ [cytosol] + L-Tyrosine [cytosol]
   Genes: WP_027183547.1

65. Uracil transport in via proton symport
   H+ [extracellular space] + Uracil [extracellular space] => H+ [cytosol] + Uracil [cytosol]
   Genes: WP_034640861.1

66. L-valine transport via ABC system
   ATP [cytosol] + H2O [cytosol] + L-Valine [extracellular space] => ADP [cytosol] + H+ [cytosol] + Phosphate [cytosol] + L-Valine [cytosol]
   Genes: WP_027184643.1 and WP_027184644.1 and WP_027184858.1 and WP_027184861.1 and WP_051261063.1

67. D-xylose transport via ABC system
   ATP [cytosol] + H2O [cytosol] + D-Xylose [extracellular space] => ADP [cytosol] + H+ [cytosol] + Phosphate [cytosol] + D-Xylose [cytosol]
   Genes: (WP_027184213.1 and WP_027184214.1 and WP_027184215.1) or (WP_027184997.1 and WP_027185563.1 and WP_084448617.1)

68. D-xylose transport in via proton symport
   H+ [extracellular space] + D-Xylose [extracellular space] => H+ [cytosol] + D-Xylose [cytosol]
   Genes: WP_034640102.1

69. Zinc transport out via antiport
   Zinc [cytosol] + H+ [extracellular space] + Potassium [extracellular space] => H+ [cytosol] + Potassium [cytosol] + Zinc [extracellular space]
   Genes: WP_051261283.1

70. Copper transport via ABC system, EC 3.6.3.4
   ATP [cytosol] + H2O [cytosol] + Cu2+ [extracellular space] => ADP [cytosol] + Cu2+ [cytosol] + H+ [cytosol] + Phosphate [cytosol]

71. Copper export via ATPase, EC 3.6.3.4
   ATP [cytosol] + Cu2+ [cytosol] + H2O [cytosol] => ADP [cytosol] + H+ [cytosol] + Phosphate [cytosol] + Cu2+ [extracellular space]
   Genes: WP_084448770.1

Genes: WP_034641587.1, WP_027184643.1, WP_027184644.1, WP_027184858.1, WP_027184861.1, WP_051261063.1, WP_034640102.1, WP_027183714.1, WP_084448428.1, WP_051261283.1, WP_084448399.1, WP_084448770.1, WP_034642016.1, WP_027184158.1, WP_027183621.1, WP_027183784.1, WP_051261505.1, WP_027183409.1, WP_027185963.1, WP_027184361.1, WP_027184362.1, WP_027184065.1, WP_027184656.1, WP_051261292.1, WP_084448571.1, WP_027184658.1, WP_084448307.1, WP_027186168.1, WP_027186169.1, WP_027186170.1, WP_027184966.1, WP_027182680.1, WP_027182682.1, WP_027185886.1, WP_084448711.1, WP_027184769.1, WP_027184213.1, WP_027184214.1, WP_027184215.1, WP_027184555.1, WP_027184556.1, WP_034642138.1, WP_027182832.1, WP_027182833.1, WP_027182834.1, WP_027182835.1, WP_084448726.1, WP_027185446.1, WP_027185447.1, WP_027185448.1, WP_027183610.1, WP_027186328.1, WP_027184326.1, WP_034643879.1, WP_027183140.1, WP_027185296.1, WP_027185297.1, WP_084448633.1, WP_034642548.1, WP_027183056.1, WP_027183058.1, WP_027183059.1, WP_027183060.1, WP_034640498.1, WP_084448325.1, WP_051261120.1, WP_084448579.1, WP_051261203.1, WP_027186317.1, WP_027184586.1, WP_027184587.1, WP_027184588.1, WP_051261478.1, WP_027184989.1, WP_027184990.1, WP_027184991.1, WP_051261559.1, WP_027184772.1, WP_027184773.1, WP_027184774.1, WP_027184775.1, WP_027186300.1, WP_051261511.1, WP_034641532.1, WP_027183547.1, WP_034640861.1, WP_027184997.1, WP_027185563.1, WP_084448617.1

Subsystem: Transport